Pathway: Pathogenic Escherichia coli infection - Cronobacter sakazakii ES15
KEGG pathway csk05130
Organism: Cronobacter sakazakii ES15 (Prokaryotes > Bacteria > Enterobacteria > Cronobacter)
The steps and any description are KEGG's general ones. This genome's genes are matched to them by orthology.
Class: Human Diseases > Infectious disease: bacterial

## Genes
  gapA1 (ES15_2319): glyceraldehyde-3-phosphate dehydrogenase A [K00134; EC 1.2.1.12]
  gapA2 (ES15_3073): glyceraldehyde-3-phosphate dehydrogenase [K00134; EC 1.2.1.12]
